Clusters of the STRING functional association network
Organism: Blastomyces silverae
Each line gives the genes, then the name.

EMPG_16776 (Uncharacterized protein); EMPG_16777 (Uncharacterized protein); EMPG_09238 (DUF1992 domain-containing protein); EMPG_11438 (Uncharacterized protein); EMPG_11240 (Uncharacterized protein); EMPG_11544 (Uncharacterized protein) -> Mixed, incl. Lipase-like, and Choline transporter-like
EMPG_09323 (Tr-type G domain-containing protein); EMPG_10998 (Uncharacterized protein); EMPG_09341 (Uncharacterized protein); EMPG_10243 (Uncharacterized protein); EMPG_17766 (FAD-binding FR-type domain-containing protein); EMPG_10060 (RBR-type E3 ubiquitin transferase); EMPG_17194 (NADPH oxidase); EMPG_10505 (Flotillin); EMPG_16383 (RBR-type E3 ubiquitin transferase); EMPG_15912 (Uncharacterized protein); EMPG_15243 (Uncharacterized protein); EMPG_14887 (Uncharacterized protein); EMPG_15221 (Uncharacterized protein); EMPG_15148 (FAD-binding FR-type domain-containing protein); EMPG_14709 (OTU domain-containing protein); EMPG_14616 (NADPH oxidase); EMPG_16449 (Uncharacterized protein); EMPG_13867 (RBR-type E3 ubiquitin transferase); EMPG_14252 (Ferric oxidoreductase domain-containing protein); EMPG_14028 (Uncharacterized protein); EMPG_13935 (Uncharacterized protein); EMPG_15750 (Uncharacterized protein); EMPG_15651 (IBR domain-containing protein); EMPG_13760 (Uncharacterized protein); EMPG_15455 (Uncharacterized protein); EMPG_09705 (RBR-type E3 ubiquitin transferase); EMPG_09682 (TPR_REGION domain-containing protein); EMPG_09713 (Uncharacterized protein); EMPG_12445 (Altered inheritance of mitochondria protein 24, mitochondrial); EMPG_12621 (Uncharacterized protein); EMPG_12613 (RBR-type E3 ubiquitin transferase); EMPG_11951 (Uncharacterized protein); EMPG_11500 (Uncharacterized protein); EMPG_12639 (HEME_HALOPEROXIDASE domain-containing protein); EMPG_11280 (Uncharacterized protein) -> Mixed, incl. TRIAD supradomain, and Ferric-chelate reductase activity
EMPG_09323 (Tr-type G domain-containing protein); EMPG_10243 (Uncharacterized protein); EMPG_10060 (RBR-type E3 ubiquitin transferase); EMPG_16383 (RBR-type E3 ubiquitin transferase); EMPG_15912 (Uncharacterized protein); EMPG_15243 (Uncharacterized protein); EMPG_15221 (Uncharacterized protein); EMPG_14709 (OTU domain-containing protein); EMPG_13867 (RBR-type E3 ubiquitin transferase); EMPG_14028 (Uncharacterized protein); EMPG_13935 (Uncharacterized protein); EMPG_15651 (IBR domain-containing protein); EMPG_13760 (Uncharacterized protein); EMPG_09705 (RBR-type E3 ubiquitin transferase); EMPG_11951 (Uncharacterized protein); EMPG_11280 (Uncharacterized protein) -> Mixed, incl. TRIAD supradomain, and MKRN-like
EMPG_10243 (Uncharacterized protein); EMPG_10060 (RBR-type E3 ubiquitin transferase); EMPG_16383 (RBR-type E3 ubiquitin transferase); EMPG_14709 (OTU domain-containing protein); EMPG_13935 (Uncharacterized protein); EMPG_15651 (IBR domain-containing protein); EMPG_13760 (Uncharacterized protein); EMPG_09705 (RBR-type E3 ubiquitin transferase); EMPG_11951 (Uncharacterized protein); EMPG_11280 (Uncharacterized protein) -> TRIAD supradomain, and OTU domain
EMPG_10243 (Uncharacterized protein); EMPG_16383 (RBR-type E3 ubiquitin transferase); EMPG_13935 (Uncharacterized protein); EMPG_11951 (Uncharacterized protein); EMPG_11280 (Uncharacterized protein) -> In Between Ring fingers, and Positive regulation of ubiquitin-dependent protein catabolic process
EMPG_09323 (Tr-type G domain-containing protein); EMPG_15912 (Uncharacterized protein); EMPG_15243 (Uncharacterized protein); EMPG_15221 (Uncharacterized protein); EMPG_13867 (RBR-type E3 ubiquitin transferase); EMPG_14028 (Uncharacterized protein) -> Mixed, incl. MKRN-like, and Regulation of translational termination
EMPG_10998 (Uncharacterized protein); EMPG_17194 (NADPH oxidase); EMPG_10505 (Flotillin); EMPG_14887 (Uncharacterized protein); EMPG_15148 (FAD-binding FR-type domain-containing protein); EMPG_14616 (NADPH oxidase); EMPG_16449 (Uncharacterized protein); EMPG_14252 (Ferric oxidoreductase domain-containing protein); EMPG_15750 (Uncharacterized protein); EMPG_15455 (Uncharacterized protein); EMPG_09682 (TPR_REGION domain-containing protein); EMPG_12621 (Uncharacterized protein); EMPG_11500 (Uncharacterized protein) -> Mixed, incl. Ferric-chelate reductase activity, and Caveola
EMPG_10505 (Flotillin); EMPG_14887 (Uncharacterized protein); EMPG_14252 (Ferric oxidoreductase domain-containing protein); EMPG_15750 (Uncharacterized protein); EMPG_15455 (Uncharacterized protein); EMPG_09682 (TPR_REGION domain-containing protein); EMPG_11500 (Uncharacterized protein) -> Mixed, incl. Caveola, and Copper ion import
EMPG_11074 (Aldolase_II domain-containing protein); EMPG_10535 (Uncharacterized protein); EMPG_10528 (Uncharacterized protein); EMPG_10378 (Uncharacterized protein); EMPG_10197 (Uncharacterized protein); EMPG_10196 (Aldolase_II domain-containing protein); EMPG_17244 (LCCL domain-containing protein); EMPG_17475 (Acylphosphatase); ADI1 (1,2-dihydroxy-3-keto-5-methylthiopentene dioxygenase); EMPG_16840 (Methylthioribose-1-phosphate isomerase); EMPG_10666 (L-fuculose-phosphate aldolase); EMPG_15712 (4HBT domain-containing protein); EMPG_15955 (Cupin type-1 domain-containing protein); EMPG_15120 (SCP domain-containing protein); EMPG_15049 (L-fuculose-phosphate aldolase); EMPG_09906 (Uncharacterized protein); EMPG_14406 (L-fuculose-phosphate aldolase); EMPG_14611 (SCP domain-containing protein); EMPG_14279 (Uncharacterized protein); EMPG_09856 (Hydrolase_4 domain-containing protein); EMPG_14942 (4HBT domain-containing protein); EMPG_13237 (Uncharacterized protein); EMPG_12701 (AB hydrolase-1 domain-containing protein); EMPG_14702 (4HBT domain-containing protein); EMPG_12795 (Uncharacterized protein); EMPG_09576 (Uncharacterized protein); EMPG_12704 (Glycylpeptide N-tetradecanoyltransferase); EMPG_13741 (4HBT domain-containing protein); EMPG_12100 (Zn(2)-C6 fungal-type domain-containing protein); EMPG_12160 (4HBT domain-containing protein); EMPG_12165 (Uncharacterized protein); EMPG_11613 (S-methyl-5'-thioadenosine phosphorylase); EMPG_11239 (Uncharacterized protein); EMPG_12016 (Uncharacterized protein); EMPG_09394 (4HBT domain-containing protein) -> Mixed, incl. Thiolester hydrolase activity, and Class II aldolase/adducin N-terminal
EMPG_11074 (Aldolase_II domain-containing protein); EMPG_10528 (Uncharacterized protein); EMPG_10196 (Aldolase_II domain-containing protein); EMPG_17244 (LCCL domain-containing protein); ADI1 (1,2-dihydroxy-3-keto-5-methylthiopentene dioxygenase); EMPG_16840 (Methylthioribose-1-phosphate isomerase); EMPG_10666 (L-fuculose-phosphate aldolase); EMPG_15955 (Cupin type-1 domain-containing protein); EMPG_15120 (SCP domain-containing protein); EMPG_15049 (L-fuculose-phosphate aldolase); EMPG_09906 (Uncharacterized protein); EMPG_14406 (L-fuculose-phosphate aldolase); EMPG_14611 (SCP domain-containing protein); EMPG_13237 (Uncharacterized protein); EMPG_12795 (Uncharacterized protein); EMPG_09576 (Uncharacterized protein); EMPG_13741 (4HBT domain-containing protein); EMPG_12100 (Zn(2)-C6 fungal-type domain-containing protein); EMPG_12165 (Uncharacterized protein); EMPG_11613 (S-methyl-5'-thioadenosine phosphorylase); EMPG_11239 (Uncharacterized protein); EMPG_09394 (4HBT domain-containing protein) -> Mixed, incl. Class II aldolase/adducin N-terminal, and Amino acid salvage
EMPG_11074 (Aldolase_II domain-containing protein); EMPG_10196 (Aldolase_II domain-containing protein); ADI1 (1,2-dihydroxy-3-keto-5-methylthiopentene dioxygenase); EMPG_16840 (Methylthioribose-1-phosphate isomerase); EMPG_10666 (L-fuculose-phosphate aldolase); EMPG_15955 (Cupin type-1 domain-containing protein); EMPG_15049 (L-fuculose-phosphate aldolase); EMPG_09906 (Uncharacterized protein); EMPG_14406 (L-fuculose-phosphate aldolase); EMPG_13237 (Uncharacterized protein); EMPG_12795 (Uncharacterized protein); EMPG_09576 (Uncharacterized protein); EMPG_12100 (Zn(2)-C6 fungal-type domain-containing protein); EMPG_11613 (S-methyl-5'-thioadenosine phosphorylase); EMPG_11239 (Uncharacterized protein) -> Class II aldolase/adducin N-terminal, and Amino acid salvage
EMPG_10196 (Aldolase_II domain-containing protein); ADI1 (1,2-dihydroxy-3-keto-5-methylthiopentene dioxygenase); EMPG_16840 (Methylthioribose-1-phosphate isomerase); EMPG_10666 (L-fuculose-phosphate aldolase); EMPG_15049 (L-fuculose-phosphate aldolase); EMPG_14406 (L-fuculose-phosphate aldolase); EMPG_13237 (Uncharacterized protein); EMPG_09576 (Uncharacterized protein); EMPG_12100 (Zn(2)-C6 fungal-type domain-containing protein); EMPG_11613 (S-methyl-5'-thioadenosine phosphorylase) -> Amino acid salvage, and Class II aldolase/adducin N-terminal
EMPG_10196 (Aldolase_II domain-containing protein); ADI1 (1,2-dihydroxy-3-keto-5-methylthiopentene dioxygenase); EMPG_15049 (L-fuculose-phosphate aldolase); EMPG_13237 (Uncharacterized protein); EMPG_09576 (Uncharacterized protein) -> Class II Aldolase and Adducin N-terminal domain, and Amino acid salvage
EMPG_10535 (Uncharacterized protein); EMPG_10378 (Uncharacterized protein); EMPG_10197 (Uncharacterized protein); EMPG_17475 (Acylphosphatase); EMPG_15712 (4HBT domain-containing protein); EMPG_14279 (Uncharacterized protein); EMPG_09856 (Hydrolase_4 domain-containing protein); EMPG_14942 (4HBT domain-containing protein); EMPG_12701 (AB hydrolase-1 domain-containing protein); EMPG_14702 (4HBT domain-containing protein); EMPG_12704 (Glycylpeptide N-tetradecanoyltransferase); EMPG_12160 (4HBT domain-containing protein); EMPG_12016 (Uncharacterized protein) -> Mixed, incl. Thioesterase domain, and Acyl-CoA thioesterase
EMPG_10378 (Uncharacterized protein); EMPG_10197 (Uncharacterized protein); EMPG_14279 (Uncharacterized protein); EMPG_09856 (Hydrolase_4 domain-containing protein); EMPG_12701 (AB hydrolase-1 domain-containing protein); EMPG_12704 (Glycylpeptide N-tetradecanoyltransferase); EMPG_12016 (Uncharacterized protein) -> Acyl-CoA thioesterase, and Palmitoyl hydrolase activity
EMPG_10535 (Uncharacterized protein); EMPG_17475 (Acylphosphatase); EMPG_14942 (4HBT domain-containing protein); EMPG_14702 (4HBT domain-containing protein); EMPG_12160 (4HBT domain-containing protein) -> Thioesterase domain
EMPG_17918 (Peroxiredoxin Q/BCP); EMPG_17152 (Uncharacterized protein); EMPG_16815 (Uncharacterized protein); EMPG_17123 (Uncharacterized protein); EMPG_16647 (Uncharacterized protein); EMPG_16541 (Ubiquitin-activating enzyme E1); EMPG_16787 (Uncharacterized protein); EMPG_16146 (SRR1 domain-containing protein); EMPG_15974 (Uncharacterized protein); EMPG_14752 (Uncharacterized protein); EMPG_14618 (SBDS domain-containing protein); EMPG_15629 (Minor allergen Alt a 7); EMPG_09714 (Uncharacterized protein); EMPG_12864 (Uncharacterized protein); EMPG_13023 (RRM domain-containing protein); EMPG_12910 (Plasma membrane proteolipid 3); EMPG_11483 (Glutathione S-transferase); EMPG_12377 (Uncharacterized protein) -> Mixed, incl. Glutathione S-transferase Omega/GSH, and Peptidase inhibitor activity
EMPG_17918 (Peroxiredoxin Q/BCP); EMPG_17152 (Uncharacterized protein); EMPG_16815 (Uncharacterized protein); EMPG_16541 (Ubiquitin-activating enzyme E1); EMPG_15974 (Uncharacterized protein); EMPG_14752 (Uncharacterized protein); EMPG_14618 (SBDS domain-containing protein); EMPG_15629 (Minor allergen Alt a 7); EMPG_09714 (Uncharacterized protein); EMPG_13023 (RRM domain-containing protein); EMPG_11483 (Glutathione S-transferase) -> Mixed, incl. Glutathione S-transferase Omega/GSH, and Ish1/Msc1-like
EMPG_17152 (Uncharacterized protein); EMPG_16815 (Uncharacterized protein); EMPG_14752 (Uncharacterized protein); EMPG_14618 (SBDS domain-containing protein); EMPG_09714 (Uncharacterized protein) -> Mixed, incl. Ish1/Msc1-like, and Glycoside hydrolase family 63
EMPG_11039 (SH3 domain-containing protein); EMPG_16991 (Uncharacterized protein); EMPG_09544 (MARVEL domain-containing protein); EMPG_14359 (Murein transglycosylase); EMPG_12490 (Protein kinase domain-containing protein) -> Mixed, incl. Integrin signaling, and IRE1-TRAF2-ASK1 complex
EMPG_16647 (Uncharacterized protein); EMPG_16787 (Uncharacterized protein); EMPG_16146 (SRR1 domain-containing protein); EMPG_12864 (Uncharacterized protein); EMPG_12377 (Uncharacterized protein) -> Mixed, incl. SRR1 domain, and Peptidase S8 propeptide/proteinase inhibitor I9 superfamily
EMPG_10218 (DUF4484 domain-containing protein); EMPG_16200 (Uncharacterized protein); EMPG_14750 (Uncharacterized protein); EMPG_14712 (Uncharacterized protein); EMPG_13083 (Oxidored_FMN domain-containing protein); EMPG_11285 (Uncharacterized protein) -> Mixed, incl. Indole alkaloid metabolic process, and acetyl-CoA transport
EMPG_17837 (Rab-GAP TBC domain-containing protein); EMPG_17805 (Trafficking protein particle complex subunit BET3); EMPG_17638 (Uncharacterized protein); EMPG_17119 (Cytochrome b561 domain-containing protein); EMPG_10368 (Uncharacterized protein); EMPG_15667 (Uncharacterized protein); EMPG_15801 (Uncharacterized protein); EMPG_17549 (Uncharacterized protein); EMPG_15472 (Uncharacterized protein); EMPG_16825 (Uncharacterized protein); EMPG_14764 (Glyco_hydro_cc domain-containing protein); EMPG_14404 (Uncharacterized protein); EMPG_13877 (Trafficking protein particle complex subunit); EMPG_14245 (Uncharacterized protein); EMPG_13558 (Uncharacterized protein); EMPG_09725 (Uncharacterized protein); EMPG_12733 (Uncharacterized protein); EMPG_14736 (Uncharacterized protein); EMPG_12730 (Uncharacterized protein); EMPG_09496 (Uncharacterized protein); EMPG_09860 (Rab-GAP TBC domain-containing protein); EMPG_12174 (Esterase/lipase); EMPG_11857 (RING-type domain-containing protein); EMPG_13150 (Rab-GAP TBC domain-containing protein); EMPG_12399 (DLH domain-containing protein); EMPG_11898 (Rab-GAP TBC domain-containing protein) -> TRAPP complex, and Rab-GAP-TBC domain
EMPG_17805 (Trafficking protein particle complex subunit BET3); EMPG_17638 (Uncharacterized protein); EMPG_15667 (Uncharacterized protein); EMPG_15801 (Uncharacterized protein); EMPG_17549 (Uncharacterized protein); EMPG_15472 (Uncharacterized protein); EMPG_16825 (Uncharacterized protein); EMPG_13877 (Trafficking protein particle complex subunit); EMPG_14245 (Uncharacterized protein); EMPG_13558 (Uncharacterized protein); EMPG_09725 (Uncharacterized protein); EMPG_14736 (Uncharacterized protein); EMPG_12730 (Uncharacterized protein); EMPG_09496 (Uncharacterized protein); EMPG_09860 (Rab-GAP TBC domain-containing protein); EMPG_12174 (Esterase/lipase); EMPG_11857 (RING-type domain-containing protein); EMPG_12399 (DLH domain-containing protein) -> TRAPP complex, and Dienelactone hydrolase
EMPG_17805 (Trafficking protein particle complex subunit BET3); EMPG_17638 (Uncharacterized protein); EMPG_15667 (Uncharacterized protein); EMPG_15801 (Uncharacterized protein); EMPG_15472 (Uncharacterized protein); EMPG_13877 (Trafficking protein particle complex subunit); EMPG_14245 (Uncharacterized protein); EMPG_13558 (Uncharacterized protein); EMPG_09725 (Uncharacterized protein); EMPG_12730 (Uncharacterized protein); EMPG_09496 (Uncharacterized protein) -> TRAPP complex
EMPG_17805 (Trafficking protein particle complex subunit BET3); EMPG_15801 (Uncharacterized protein); EMPG_13877 (Trafficking protein particle complex subunit); EMPG_14245 (Uncharacterized protein); EMPG_13558 (Uncharacterized protein); EMPG_12730 (Uncharacterized protein) -> TRAPPII protein complex
EMPG_17837 (Rab-GAP TBC domain-containing protein); EMPG_10368 (Uncharacterized protein); EMPG_14764 (Glyco_hydro_cc domain-containing protein); EMPG_12733 (Uncharacterized protein); EMPG_13150 (Rab-GAP TBC domain-containing protein); EMPG_11898 (Rab-GAP TBC domain-containing protein) -> Rab-GAP-TBC domain, and Phosphoric diester hydrolase activity
EMPG_11093 (Uncharacterized protein); EMPG_10904 (N-acetyltransferase domain-containing protein); EMPG_10146 (Protein kinase domain-containing protein); EMPG_16941 (Protein kinase domain-containing protein); EMPG_16024 (Protein kinase domain-containing protein); EMPG_16315 (Uncharacterized protein); EMPG_14291 (Uncharacterized protein); EMPG_13696 (Uncharacterized protein); EMPG_12816 (zf-C3H1 domain-containing protein); EMPG_12413 (HNHc domain-containing protein); EMPG_13695 (PWI domain-containing protein); EMPG_11872 (Uncharacterized protein); EMPG_13146 (Uncharacterized protein) -> Regulation of heterochromatin assembly by small RNA, and Regulation of mRNA processing
EMPG_10146 (Protein kinase domain-containing protein); EMPG_13696 (Uncharacterized protein); EMPG_12816 (zf-C3H1 domain-containing protein); EMPG_13695 (PWI domain-containing protein); EMPG_13146 (Uncharacterized protein) -> Regulation of heterochromatin assembly by small RNA, and Nuclear-transcribed mRNA catabolic process, meiosis-specific transcripts
EMPG_11052 (C-CAP/cofactor C-like domain-containing protein); EMPG_10895 (Alpha-carbonic anhydrase domain-containing protein); EMPG_10508 (Tubulin-specific chaperone A); EMPG_10724 (TFCD_C domain-containing protein); EMPG_10591 (ADP-ribosylation factor-like 2); EMPG_09277 (Carbonic anhydrase); EMPG_17303 (Carbonic anhydrase); EMPG_15903 (Uncharacterized protein); EMPG_16133 (CAP-Gly domain-containing protein); EMPG_15328 (Uncharacterized protein); EMPG_17261 (Survival factor 1); EMPG_15518 (Zinc finger protein); EMPG_14235 (Uncharacterized protein); EMPG_14483 (Uncharacterized protein); EMPG_14234 (Uncharacterized protein); EMPG_15677 (Uncharacterized protein); EMPG_12726 (TLDc domain-containing protein); EMPG_11737 (SulP family sulfate permease); EMPG_11530 (Uncharacterized protein) -> Mixed, incl. Tubulin complex assembly, and Carbonate dehydratase activity
EMPG_11052 (C-CAP/cofactor C-like domain-containing protein); EMPG_10895 (Alpha-carbonic anhydrase domain-containing protein); EMPG_10508 (Tubulin-specific chaperone A); EMPG_10724 (TFCD_C domain-containing protein); EMPG_10591 (ADP-ribosylation factor-like 2); EMPG_09277 (Carbonic anhydrase); EMPG_17303 (Carbonic anhydrase); EMPG_15903 (Uncharacterized protein); EMPG_16133 (CAP-Gly domain-containing protein); EMPG_15328 (Uncharacterized protein); EMPG_14235 (Uncharacterized protein); EMPG_14483 (Uncharacterized protein); EMPG_15677 (Uncharacterized protein); EMPG_11737 (SulP family sulfate permease) -> Tubulin complex assembly, and Carbonate dehydratase activity
EMPG_10508 (Tubulin-specific chaperone A); EMPG_10724 (TFCD_C domain-containing protein); EMPG_10591 (ADP-ribosylation factor-like 2); EMPG_16133 (CAP-Gly domain-containing protein); EMPG_14483 (Uncharacterized protein); EMPG_15677 (Uncharacterized protein) -> Post-chaperonin tubulin folding pathway, and CAP Gly-rich domain
EMPG_10895 (Alpha-carbonic anhydrase domain-containing protein); EMPG_09277 (Carbonic anhydrase); EMPG_17303 (Carbonic anhydrase); EMPG_15903 (Uncharacterized protein); EMPG_11737 (SulP family sulfate permease) -> Carbonate dehydratase activity, and STAS domain
EMPG_10928 (Uncharacterized protein); EMPG_10748 (Mitochondrial presequence protease); EMPG_09332 (WD_REPEATS_REGION domain-containing protein); EMPG_10340 (Uncharacterized protein); EMPG_10238 (Uncharacterized protein); EMPG_17130 (Aspartyl aminopeptidase); EMPG_16993 (Uncharacterized protein); EMPG_16859 (TPT domain-containing protein); EMPG_16533 (Xaa-Pro aminopeptidase); EMPG_10536 (Uncharacterized protein); EMPG_10463 (Uncharacterized protein); EMPG_16625 (MARVEL domain-containing protein); EMPG_16241 (Uncharacterized protein); EMPG_17601 (Uncharacterized protein); EMPG_15497 (TPT domain-containing protein); EMPG_14872 (Uncharacterized protein); EMPG_14882 (Peptidase_S9 domain-containing protein); EMPG_15118 (GDP-mannose transporter 1); EMPG_14653 (Xaa-Pro aminopeptidase); EMPG_16256 (Uncharacterized protein); EMPG_14054 (Uncharacterized protein); EMPG_13820 (Thimet oligopeptidase); EMPG_13414 (Uncharacterized protein); EMPG_13670 (Uncharacterized protein); EMPG_09697 (Uncharacterized protein); EMPG_12794 (Cysteine proteinase 1, mitochondrial); EMPG_13079 (Uncharacterized protein); EMPG_12755 (Uncharacterized protein); EMPG_12772 (Stress-response A/B barrel domain-containing protein); EMPG_14313 (Abhydrolase_3 domain-containing protein); EMPG_09243 (Yae1_N domain-containing protein); EMPG_11547 (Uncharacterized protein); EMPG_11455 (Uncharacterized protein); EMPG_11578 (Mitochondrial intermediate peptidase); EMPG_09379 (Uncharacterized protein); EMPG_12334 (Xaa-Pro dipeptidase) -> Mixed, incl. Nucleotide-sugar transmembrane transporter activity, and Aminopeptidase activity
EMPG_10928 (Uncharacterized protein); EMPG_10748 (Mitochondrial presequence protease); EMPG_09332 (WD_REPEATS_REGION domain-containing protein); EMPG_10238 (Uncharacterized protein); EMPG_17130 (Aspartyl aminopeptidase); EMPG_16993 (Uncharacterized protein); EMPG_16859 (TPT domain-containing protein); EMPG_16533 (Xaa-Pro aminopeptidase); EMPG_10463 (Uncharacterized protein); EMPG_16241 (Uncharacterized protein); EMPG_17601 (Uncharacterized protein); EMPG_15497 (TPT domain-containing protein); EMPG_14872 (Uncharacterized protein); EMPG_14882 (Peptidase_S9 domain-containing protein); EMPG_15118 (GDP-mannose transporter 1); EMPG_14653 (Xaa-Pro aminopeptidase); EMPG_16256 (Uncharacterized protein); EMPG_14054 (Uncharacterized protein); EMPG_13820 (Thimet oligopeptidase); EMPG_13414 (Uncharacterized protein); EMPG_13670 (Uncharacterized protein); EMPG_09697 (Uncharacterized protein); EMPG_12794 (Cysteine proteinase 1, mitochondrial); EMPG_13079 (Uncharacterized protein); EMPG_12772 (Stress-response A/B barrel domain-containing protein); EMPG_14313 (Abhydrolase_3 domain-containing protein); EMPG_11547 (Uncharacterized protein); EMPG_11455 (Uncharacterized protein); EMPG_11578 (Mitochondrial intermediate peptidase); EMPG_09379 (Uncharacterized protein); EMPG_12334 (Xaa-Pro dipeptidase) -> Mixed, incl. Nucleotide-sugar transmembrane transporter activity, and Aminopeptidase activity
EMPG_10722 (Non-specific serine/threonine protein kinase); EMPG_17164 (MAP kinase kinase kinase); EMPG_10007 (Non-specific serine/threonine protein kinase); EMPG_16330 (Tyrosine 3-monooxygenase/tryptophan 5-monooxygenase activation protein); EMPG_15888 (14-3-3 family protein); EMPG_15947 (Protein-serine/threonine kinase); EMPG_15557 (Protein kinase domain-containing protein); EMPG_17530 (3-phosphoinositide dependent protein kinase-1); EMPG_15443 (Uncharacterized protein); EMPG_17200 (Mitogen-activated protein kinase kinase); EMPG_16810 (Uncharacterized protein); EMPG_09859 (Protein kinase domain-containing protein); EMPG_09659 (Protein kinase domain-containing protein); EMPG_12874 (Mitogen-activated protein kinase kinase); EMPG_12565 (Uncharacterized protein); EMPG_12587 (Uncharacterized protein); EMPG_12078 (Mitogen-activated protein kinase kinase kinase); EMPG_11925 (SHO1 osmosensor); EMPG_11706 (Protein kinase domain-containing protein); EMPG_11612 (Mitogen-activated protein kinase) -> MAPK cascade, and RHO GTPases activate PKNs
EMPG_10748 (Mitochondrial presequence protease); EMPG_09332 (WD_REPEATS_REGION domain-containing protein); EMPG_10238 (Uncharacterized protein); EMPG_17130 (Aspartyl aminopeptidase); EMPG_16993 (Uncharacterized protein); EMPG_16533 (Xaa-Pro aminopeptidase); EMPG_14872 (Uncharacterized protein); EMPG_14882 (Peptidase_S9 domain-containing protein); EMPG_14653 (Xaa-Pro aminopeptidase); EMPG_13820 (Thimet oligopeptidase); EMPG_13414 (Uncharacterized protein); EMPG_13670 (Uncharacterized protein); EMPG_12794 (Cysteine proteinase 1, mitochondrial); EMPG_12772 (Stress-response A/B barrel domain-containing protein); EMPG_14313 (Abhydrolase_3 domain-containing protein); EMPG_11547 (Uncharacterized protein); EMPG_11578 (Mitochondrial intermediate peptidase); EMPG_12334 (Xaa-Pro dipeptidase) -> Mixed, incl. Aminopeptidase activity, and Metallopeptidase, catalytic domain superfamily
EMPG_09332 (WD_REPEATS_REGION domain-containing protein); EMPG_10238 (Uncharacterized protein); EMPG_17130 (Aspartyl aminopeptidase); EMPG_16993 (Uncharacterized protein); EMPG_16533 (Xaa-Pro aminopeptidase); EMPG_14872 (Uncharacterized protein); EMPG_14882 (Peptidase_S9 domain-containing protein); EMPG_14653 (Xaa-Pro aminopeptidase); EMPG_13414 (Uncharacterized protein); EMPG_12772 (Stress-response A/B barrel domain-containing protein); EMPG_12334 (Xaa-Pro dipeptidase) -> Aminopeptidase activity, and Stress responsive alpha-beta barrel
